# Cortisol synthesis and secretion - Artibeus jamaicensis (Jamaican fruit-eating bat)
KEGG pathway ajm04927
Organism: Artibeus jamaicensis (Jamaican fruit-eating bat) (Eukaryotes > Animals > Mammals > Chiroptera)
Genes are placed on KEGG's reference pathway by orthology. The organism may not use every step.
Class: Organismal Systems > Endocrine system

Interactions and regulation (reference wiring, genes placed by orthology):
  MC2R binds MRAP.
  POMC activates MC2R.
  MC2R activates GNAS/119055349 [GNAS].
  GNAS/119055349 [GNAS] activates ADCY1 group (ADCY1, ADCY2, ADCY3, ADCY4, ADCY5, ADCY6, ADCY7, ADCY8, ADCY9).
  ADCY1 group activates 3',5'-Cyclic AMP.
  3',5'-Cyclic AMP activates PRKACA/PRKACB.
  PRKACA/PRKACB inhibits KCNK2.
  PRKACA/PRKACB activates NR5A1, NR4A1, SP1, PBX1 and CREB1 group (CREB1, ATF2, ATF4, CREB3, CREB3L4, CREB3L3, CREB3L1, CREB3L2, CREB5, ATF6B, 119045974 [ATF4]).
  NR5A1 induces expression of 119064760 [CYP11B1], 119059642 [CYP17A], STAR and NCEH1.
  KCNK2 indirectly activates CACNA1G/CACNA1H/CACNA1I.
  CREB1 group induces expression of STAR, 119064760 [CYP11B1], 119059642 [CYP17A] and NCEH1.
  PBX1 induces expression of 119064760 [CYP11B1], 119059642 [CYP17A], STAR and NCEH1.
  SP1 induces expression of 119064760 [CYP11B1], 119059642 [CYP17A], STAR and NCEH1.
  NR4A1 induces expression of 119064760 [CYP11B1], 119059642 [CYP17A], STAR and NCEH1.
  AGT activates AGTR1.
  AGTR1 activates GNAQ/GNA11.
  GNAQ/GNA11 activates PLCB3 group (PLCB3, PLCB4, PLCB1, PLCB2).
  GNAQ/GNA11 indirectly inhibits KCNK2.
  PLCB3 group activates D-myo-Inositol 1,4,5-trisphosphate.
  D-myo-Inositol 1,4,5-trisphosphate activates ITPR1/ITPR2/ITPR3.
  NR0B1 inhibits NR5A1.
  Calcium cation inhibits KCNK2.

Genes:
  119041699: 3beta-hydroxy-Delta5-steroid dehydrogenase / steroid Delta-isomerase [K00070; EC 1.1.1.145, 5.3.3.1]
  119064760: steroid 11beta-monooxygenase [K00497; EC 1.14.15.4]
  119041324: cholesterol monooxygenase (side-chain-cleaving) [K00498; EC 1.14.15.6]
  119059642: steroid 17alpha-monooxygenase / 17alpha-hydroxyprogesterone deacetylase [K00512; EC 1.14.14.19, 1.14.14.32]
  119053733: steroid 21-monooxygenase [K00513; EC 1.14.14.16]
  AGTR1 (119055972): type-1 angiotensin II receptor [K04166]
  MC2R (119036774): adrenocorticotropic hormone receptor [K04200]
  PRKACA (119049690): cAMP-dependent protein kinase catalytic subunit alpha [K04345; EC 2.7.11.11]
  PRKACB (119062886): cAMP-dependent protein kinase catalytic subunit beta isoform X1 [K04345; EC 2.7.11.11]
  119045974: activating transcription factor of chaperone-like [K04374]
  ATF4 (119060217): cyclic AMP-dependent transcription factor ATF-4 [K04374]
  ATF2 (119057201): cyclic AMP-dependent transcription factor ATF-2 isoform X1 [K04450]
  NR4A1 (119043398): nuclear receptor subfamily 4 group A member 1 [K04465]
  GNAS (119055313): guanine nucleotide-binding protein G(s) subunit alpha isoforms XLas isoform X1 [K04632]
  119055349: neuroendocrine secretory protein 55-like [K04632]
  GNAQ (119052107): guanine nucleotide-binding protein G(q) subunit alpha [K04634]
  GNA11 (119063760): guanine nucleotide-binding protein subunit alpha-11 [K04635]
  SP1 (119043517): transcription factor Sp1 [K04684]
  CACNA1C (119051688): voltage-dependent L-type calcium channel subunit alpha-1C isoform X4 [K04850]
  CACNA1D (119041393): voltage-dependent L-type calcium channel subunit alpha-1D isoform X7 [K04851]
  CACNA1F (119059521): voltage-dependent L-type calcium channel subunit alpha-1F [K04853]
  CACNA1G (119037442): voltage-dependent T-type calcium channel subunit alpha-1G isoform X4 [K04854]
  CACNA1H (119058149): voltage-dependent T-type calcium channel subunit alpha-1H [K04855]
  CACNA1I (119060520): voltage-dependent T-type calcium channel subunit alpha-1I isoform X1 [K04856]
  CACNA1S (119060725): voltage-dependent L-type calcium channel subunit alpha-1S [K04857]
  KCNA4 (119035346): potassium voltage-gated channel Shaker-related subfamily A member 4 [K04877]
  KCNK2 (119059730): potassium channel subfamily K member 2 [K04913]
  KCNK3 (119050439): potassium channel subfamily K member 3 [K04914]
  ITPR1 (119036740): inositol 1,4,5-trisphosphate receptor type 1 isoform X1 [K04958]
  ITPR2 (119048995): inositol 1,4,5-trisphosphate receptor type 2 isoform X1 [K04959]
  ITPR3 (119041225): inositol 1,4,5-trisphosphate receptor type 3 isoform X1 [K04960]
  POMC (119050328): pro-opiomelanocortin [K05228]
  PLCB3 (119045446): 1-phosphatidylinositol 4,5-bisphosphate phosphodiesterase beta-3 isoform X1 [K05858; EC 3.1.4.11]
  PLCB4 (119057279): 1-phosphatidylinositol 4,5-bisphosphate phosphodiesterase beta-4 isoform X1 [K05858; EC 3.1.4.11]
  PLCB1 (119057282): 1-phosphatidylinositol 4,5-bisphosphate phosphodiesterase beta-1 isoform X1 [K05858; EC 3.1.4.11]
  PLCB2 (119061296): 1-phosphatidylinositol 4,5-bisphosphate phosphodiesterase beta-2 [K05858; EC 3.1.4.11]
  CREB1 (119064343): cyclic AMP-responsive element-binding protein 1 isoform X1 [K05870]
  ADCY1 (119057313): adenylate cyclase type 1 isoform X2 [K08041; EC 4.6.1.1]
  ADCY2 (119049317): adenylate cyclase type 2 isoform X1 [K08042; EC 4.6.1.1]
  ADCY3 (119050413): adenylate cyclase type 3 isoform X1 [K08043; EC 4.6.1.1]
  ADCY4 (119037286): adenylate cyclase type 4 [K08044; EC 4.6.1.1]
  ADCY5 (119039523): adenylate cyclase type 5 isoform X1 [K08045; EC 4.6.1.1]
  ADCY6 (119042160): adenylate cyclase type 6 [K08046; EC 4.6.1.1]
  ADCY7 (119046468): adenylate cyclase type 7 isoform X2 [K08047; EC 4.6.1.1]
  ADCY8 (119064806): adenylate cyclase type 8 isoform X3 [K08048; EC 4.6.1.1]
  ADCY9 (119056281): adenylate cyclase type 9 [K08049; EC 4.6.1.1]
  NR5A1 (119062172): steroidogenic factor 1 [K08560]
  NR0B1 (119035640): nuclear receptor subfamily 0 group B member 1 [K08562]
  CREB5 (119035286): cyclic AMP-responsive element-binding protein 5 isoform X2 [K09047]
  CREB3 (119048742): cyclic AMP-responsive element-binding protein 3 isoform X1 [K09048]
  CREB3L4 (119061780): cyclic AMP-responsive element-binding protein 3-like protein 4 isoform X1 [K09048]
  CREB3L3 (119063765): cyclic AMP-responsive element-binding protein 3-like protein 3 isoform X1 [K09048]
  CREB3L1 (119064485): cyclic AMP-responsive element-binding protein 3-like protein 1 isoform X1 [K09048]
  CREB3L2 (119065205): cyclic AMP-responsive element-binding protein 3-like protein 2 [K09048]
  ATF6B (119053748): cyclic AMP-dependent transcription factor ATF-6 beta isoform X1 [K09049]
  PBX1 (119065381): pre-B-cell leukemia transcription factor 1 [K09355]
  AGT (119042933): angiotensinogen [K09821]
  LDLR (119038836): low-density lipoprotein receptor isoform X1 [K12473]
  SCARB1 (119060687): scavenger receptor class B member 1 isoform X1 [K13885]
  NCEH1 (119043450): neutral cholesterol ester hydrolase 1 [K14349; EC 3.1.1.-]
  ORAI1 (119048683): calcium release-activated calcium channel protein 1 [K16056]
  STAR (119065032): steroidogenic acute regulatory protein, mitochondrial [K16931]
  PDE8B (119048150): high affinity cAMP-specific and IBMX-insensitive 3',5'-cyclic phosphodiesterase 8 [K18437; EC 3.1.4.53]
  PDE8A (119052148): high affinity cAMP-specific and IBMX-insensitive 3',5'-cyclic phosphodiesterase 8 [K18437; EC 3.1.4.53]
  MRAP (119061063): melanocortin-2 receptor accessory protein [K22398]
